Mannose type O-glycan biosynthesis - Molothrus aeneus (bronzed cowbird)
KEGG pathway maen00515
Organism: Molothrus aeneus (bronzed cowbird) (Eukaryotes > Animals > Birds > Passeriformes)
Genes are placed on KEGG's reference pathway by orthology. The organism may not use every step.
Only part of this genome's gene assignments is listed here.
Class: Metabolism > Glycan biosynthesis and metabolism

Biosynthesis of mammalian O-mannosyl glycans is initiated by the transfer of mannose from mannose-P-Dol to serine or threonine residue, followed by extensions with N-acetylglucosamine (GlcNAc) and galactose (Gal) to generate core M1, M2 and M3 glycans. Core M1 and M2 glycans can then be further attached by fucose residues, sialic acid terminals and sulfatded glucuroinc acid terminals. Core M3 glycan is involved in the synthesis of alpha-dystroglycan, a heavily glycosylated protein found in muscle and brain tissues. Core M3 glycan contains a tandem repeat of ribitol 5-phosphate (Rbo5P) and -alpha3-GlcA-beta3-Xyl- repeating structures. Defects of genes encoding core glycans and modified core M3 glycans are associated with various congenital diseases, such as muscular dystrophies caused by reduced O-mannosylation of alpha-dystroglycan in skeletal muscles.

## O-glycan biosynthesis, mannose type (core M3) (module M00872, partly present)
(1) Dolichyl phosphate D-mannose + [Protein]-L-serine => (Man)1 (Ser/Thr)1. Reaction R07620.
(2) (Man)1 (Ser/Thr)1 => (GlcNAc)1 (Man)1 (Ser/Thr)1. UDP-N-acetyl-D-glucosamine + G13027 <=> UDP + G13087 (R11407, EC 2.4.1.312). Catalysed by protein O-mannose beta-1,4-N-acetylglucosaminyltransferase: POMGNT2 (136571282).
(3) (GlcNAc)1 (Man)1 (Ser/Thr)1 => O-mannose core M3. G13087 + UDP-N-acetyl-D-galactosamine <=> O-mannose core M3 + UDP (R12292, EC 2.4.1.313). Catalysed by beta-1,3-N-acetylgalactosaminyltransferase 2: B3GALNT2 (136554657).
(4) O-mannose core M3 => Phospho-core M3. O-mannose core M3 + ATP <=> Phospho-core M3 + ADP (R12293, EC 2.7.1.183). Catalysed by glycoprotein-mannosyl O6-kinase: POMK (136555441).
(5) New starting compound: CTP + D-Ribitol 5-phosphate => CDP-ribitol. Reaction R02921.
(6) CDP-ribitol + Phospho-core M3 => (GalNAc)1 (GlcNAc)1 (Man)1 (Rib-ol)1 (P)2 (Ser/Thr)1. Phospho-core M3 + CDP-ribitol <=> G13093 + CMP (R12294, EC 2.7.8.-). Catalysed by fukutin: FKTN (136569142).
(7) (GalNAc)1 (GlcNAc)1 (Man)1 (Rib-ol)1 (P)2 (Ser/Thr)1 => (GalNAc)1 (GlcNAc)1 (Man)1 (Rib-ol)2 (P)3 (Ser/Thr)1. Reaction R12295.
(8) (GalNAc)1 (GlcNAc)1 (Man)1 (Rib-ol)2 (P)3 (Ser/Thr)1 => (GalNAc)1 (GlcNAc)1 (Man)1 (Rib-ol)2 (Xyl)1 (P)3 (Ser/Thr)1. Reaction R12244.
(9) (GalNAc)1 (GlcNAc)1 (Man)1 (Rib-ol)2 (Xyl)1 (P)3 (Ser/Thr)1 => (GalNAc)1 (GlcA)1 (GlcNAc)1 (Man)1 (Rib-ol)2 (Xyl)1 (P)3 (Ser/Thr)1. Reaction R12296.
(10) (GalNAc)1 (GlcA)1 (GlcNAc)1 (Man)1 (Rib-ol)2 (Xyl)1 (P)3 (Ser/Thr)1 => (GalNAc)1 (GlcA)1 (GlcNAc)1 (Man)1 (Rib-ol)2 (Xyl)2 (P)3 (Ser/Thr)1. G13096 + UDP-D-xylose <=> G13097 + UDP (R12297, EC 2.4.2.-). Catalysed by glycosyltransferase-like protein LARGE: LARGE1 (136557305), LARGE2 (136557790).
(11) (GalNAc)1 (GlcA)1 (GlcNAc)1 (Man)1 (Rib-ol)2 (Xyl)2 (P)3 (Ser/Thr)1 => (GalNAc)1 (GlcA)2 (GlcNAc)1 (Man)1 (Rib-ol)2 (Xyl)2 (P)3 (Ser/Thr)1. G13097 + UDP-D-glucuronate <=> G13098 + UDP (R12298, EC 2.4.1.-). Catalysed by glycosyltransferase-like protein LARGE: LARGE1, LARGE2.

## Further reactions
* (Man)1 (Ser/Thr)1 => (GlcNAc)1 (Man)1 (Ser/Thr)1. UDP-N-acetyl-D-glucosamine + G13027 <=> UDP + G13026 (R07619, EC 2.4.1.-). Catalysed by beta-1,2-N-acetylglucosaminyltransferase: POMGNT1 (136560083).

## Other genes on the map
* ST3GAL3 (136559910): N-acetyllactosaminide alpha-2,3-sialyltransferase (sialyltransferase 6) [K00781; EC 2.4.3.6]
* FUT9 (136555017): 4-galactosyl-N-acetylglucosaminide 3-alpha-L-fucosyltransferase [K03663; EC 2.4.1.152]
* B4GALT1 (136568984): beta-1,4-galactosyltransferase 1 [K07966; EC 2.4.1.22, 2.4.1.90, 2.4.1.38, 2.4.1.-]
* B4GALT2 (136560385): beta-1,4-galactosyltransferase 2 [K07967; EC 2.4.1.22, 2.4.1.90, 2.4.1.38, 2.4.1.-]
* B4GALT3 (136568371): beta-1,4-galactosyltransferase 3 [K07968; EC 2.4.1.90, 2.4.1.38, 2.4.1.-]
* 136569016: beta-1,4-galactosyltransferase 3 [K07968; EC 2.4.1.90, 2.4.1.38, 2.4.1.-]
* B3GAT2 (136554993): galactosylgalactosylxylosylprotein 3-beta-glucuronosyltransferase 2 [K10157; EC 2.4.1.135]
